Path2Models BMID000000142292: Lipopolysaccharide biosynthesis
Organism: beta proteobacterium CB
17 reactions and 16 genes.
The model assigns no subsystems; reactions are grouped by the KEGG pathway of their KEGG reaction, so a group may be only a fragment of its pathway. Arrows are two-way because the pipeline did not curate directions.

1. D-glycero-beta-D-manno-heptose-7-phosphate aldose-ketose-isomerase, EC 5.3.1.28
   sedoheptulose 7-phosphate(2-) <-> D-glycero-beta-D-manno-heptose 7-phosphate  (intracellular)
   Genes: D521_0031

2. D-glycero-beta-D-manno-heptose 1,7-bisphosphate 7-phosphohydrolase, EC 3.1.3.82
   D-glycero-beta-D-manno-heptose 1,7-bisphosphate + H2O <-> D-glycero-beta-D-manno-heptose 1-phosphate + phosphate  (intracellular)
   Genes: D521_1859

3. R05146, EC 2.3.1.-
   (KDO)2-(lauroyl)-lipid IVA + holo-[acyl-carrier protein] <-> a dodecanoyl-[acp] + (KDO)2-lipid IVA  (intracellular)
   Genes: D521_2006 or D521_2007 or D521_2033

4. CMP-3-deoxy-D-manno-oct-2-ulosonate:(KDO)-lipid IVA 3-deoxy-D-manno-oct-2-ulosonate transferase, EC 2.4.99.13
   H(+) + CMP + (KDO)2-lipid IVA <-> (KDO)-lipid IVA + CMP-3-deoxy-D-manno-octulosonate  (intracellular)
   Genes: D521_1775

5. CTP:3-deoxy-D-manno-octulosonate cytidylyltransferase, EC 2.7.7.38
   H(+) + diphosphate(3-) + CMP-3-deoxy-D-manno-octulosonate <-> CTP(3-) + 3-deoxy-D-manno-octulosonate  (intracellular)
   Genes: D521_0286

6. 3-Deoxy-D-manno-octulosonate-8-phosphate 8-phosphohydrolase, EC 3.1.3.45
   phosphate + 3-deoxy-D-manno-octulosonate <-> 8-phosphonato-3-deoxy-D-manno-oct-2-ulosonate(3-) + H2O  (intracellular)
   Genes: D521_1904

7. phosphoenolpyruvate:D-arabinose-5-phosphate C-(1-carboxyvinyl)transferase (phosphate-hydrolysing, 2-carboxy-2-oxoethyl-forming), EC 2.5.1.55, 4.1.2.16
   D-arabinose 5-phosphate + H2O + phosphoenolpyruvate <-> 8-phosphonato-3-deoxy-D-manno-oct-2-ulosonate(3-) + phosphate  (intracellular)
   Genes: D521_0941

8. CMP-3-deoxy-D-manno-oct-2-ulosonate:lipid IVA 3-deoxy-D-manno-oct-2-ulosonate transferase, EC 2.4.99.12
   H(+) + (KDO)-lipid IVA + CMP <-> lipid IVA(4-) + CMP-3-deoxy-D-manno-octulosonate  (intracellular)
   Genes: D521_1775

9. ATP:2,3,2',3'-tetrakis(3-hydroxytetradecanoyl)-D-glucosaminyl-beta-D-1,6-glucosaminyl-alpha-phosphate 4-O'-phosphotransferase, EC 2.7.1.130
   H(+) + lipid IVA(4-) + ADP <-> lipid A disaccharide + ATP  (intracellular)
   Genes: D521_0288

10. UDP-2,3-bis(3-hydroxytetradecanoyl)glucosamine:2,3-bis-(3-hydroxytetradecanoyl)-alpha-D-glucosaminyl-1-phosphate 2,3-bis(3-hydroxytetradecanoyl)-glucosaminyltransferase, EC 2.4.1.182
   H(+) + lipid A disaccharide + UDP <-> UDP-2,3-bis(3-hydroxytetradecanoyl)-D-glucosamine(2-) + lipid X(2-)  (intracellular)
   Genes: D521_1248

11. UDP-2,3-bis[(3R)-3-hydroxymyristoyl]-alpha-D-glucosamine 2,3-bis[(3R)-3-hydroxymyristoyl]-beta-D-glucosaminyl 1-phosphate phosphohydrolase, EC 3.6.1.54
   2 H(+) + lipid X(2-) + UMP(2-) <-> UDP-2,3-bis(3-hydroxytetradecanoyl)-D-glucosamine(2-) + H2O  (intracellular)
   Genes: D521_0861

12. (3R)-3-hydroxymyristoyl-[acyl-carrier protein]:UDP-3-O-[(3R)-3-hydroxymyristoyl]-alpha-D-glucosamine N-acetyltransferase, EC 2.3.1.191
   UDP-2,3-bis(3-hydroxytetradecanoyl)-D-glucosamine(2-) + holo-[acyl-carrier protein] <-> (3R)-3-Hydroxytetradecanoyl-[acyl-carrier protein] + UDP-3-O-[(3R)-3-hydroxytetradecanoyl]-D-glucosamine(1-)  (intracellular)
   Genes: D521_1251

13. (R)-3-Hydroxytetradecanoly-[acyl-carrier-protein]:UDP-N-acetyl-glucosamine 3-O-(3-hydroxytetradecanoyl)transferase, EC 2.3.1.129
   UDP-3-O-[(3R)-3-hydroxytetradecanoyl]-N-acetyl-alpha-D-glucosamine + holo-[acyl-carrier protein] <-> (3R)-3-Hydroxytetradecanoyl-[acyl-carrier protein] + UDP-N-acetyl-alpha-D-glucosamine(2-)  (intracellular)
   Genes: D521_1249

14. UDP-3-O-[(3R)-3-hydroxymyristoyl]-N-acetylglucosamine amidohydrolase, EC 3.5.1.108
   H2O + UDP-3-O-[(3R)-3-hydroxytetradecanoyl]-N-acetyl-alpha-D-glucosamine <-> UDP-3-O-[(3R)-3-hydroxytetradecanoyl]-D-glucosamine(1-) + acetate  (intracellular)
   Genes: D521_0177

15. ADP-D-glycero-D-manno-heptose 6-epimerase, EC 5.1.3.20
   ADP-D-glycero-D-manno-heptose(2-) <-> ADP-L-glycero-beta-D-manno-heptose  (intracellular)
   Genes: D521_1472

16. D-glycero-alpha-D-manno-heptose 1,7-bisphosphate 7-phosphohydrolase, EC 3.1.3.83
   H2O + D-glycero-alpha-D-manno-heptose 1,7-bisphosphate <-> D-glycero-alpha-D-manno-heptose 1-phosphate + phosphate  (intracellular)
   Genes: D521_1859

17. D-glycero-alpha-D-manno-heptose 7-phosphate aldose-ketose-isomerase, EC 5.3.1.28
   sedoheptulose 7-phosphate(2-) <-> D-glycero-alpha-D-manno-heptose 7-phosphate  (intracellular)
   Genes: D521_0031